Methylglyoxal degradation in Polynucleobacter wuianus

Class: Secondary metabolite metabolism. Proteins placed by automatic annotation (unreviewed entries).

Sub-pathway: (R)-lactate from methylglyoxal
Step 1 of 2: lactoylglutathione lyase (EC 4.4.1.5). Genes: A8O14_04505 (A0A191UEU3)
  (R)-S-lactoylglutathione = methylglyoxal + glutathione [RHEA:19069]
Step 2 of 2: hydroxyacylglutathione hydrolase (EC 3.1.2.6). Genes: gloB (A8O14_04870, A0A191UIB5)
  an S-(2-hydroxyacyl)glutathione + H2O = a 2-hydroxy carboxylate + glutathione + H(+) [RHEA:21864]
